Reactions with no subsystem in Desulfurispirillum indicum S5
Subsystem of EMBL GEMs Desulfurispirillum indicum S5, a genome-scale metabolic model of Desulfurispirillum indicum S5. It holds 15 reactions and 10 genes.

- Arsenate + Reduced thioredoxin → Arsenite + H2O + Oxidized thioredoxin in the cytosol. Arsenate reductase (thioredoxin) (EC 1.20.4.4), encoded by WP_013505016.1.
- (S)-3-Hydroxydodecanoyl-CoA ⇌ H2O + Trans Dodec 2 enoyl CoA in the cytosol. 3 hydroxyacyl CoA dehydratase  3 hydroxydodecanoyl CoA, no gene assigned.
- Glutaredoxin (oxidized) + 2 Reduced glutathione → Glutaredoxin (reduced) + Oxidized glutathione in the cytosol. Glutaredoxin reductase (EC 1.8.4.2), encoded by WP_013506268.1.
- 2 Reduced glutathione + S-Sulfo-L-cysteine ⇌ L-Cysteine + Oxidized glutathione + H+ + Sulfite in the cytosol. SCYSSL, no gene assigned.
- L-Cysteine + O-Succinyl-L-homoserine → H+ + Succinate + L Cystathionine in the cytosol. O succinylhomoserine lyase  L cysteine, no gene assigned.
- H2O + L Cystathionine → 2-Oxobutanoate + L-Cysteine + Ammonium in the cytosol. Cystathionine g lyase, encoded by WP_013506737.1.
- 0.000215957 10-Formyltetrahydrofolate + 0.497466 L-Alanine + 0.000215957 S-Adenosyl-L-methionine + 0.286451 L-Arginine + 0.233442 L-Asparagine + 0.233442 L-Aspartate + 52.4155 ATP + 0.00504062 Calcium + 0.00504062 Chloride + 0.000557809 CoA + 9.68419e-05 Co2+ + 0.129292 CTP + 0.000686609 Cu2+ + 0.0886878 L-Cysteine + 0.0253397 DATP + 0.0261638 DCTP + 0.0261638 DGTP + 0.0253397 DTTP + 0.000215957 FAD + 0.00650293 Fe2+ + 0.00756142 Fe3+ + 0.254849 L-Glutamine + 0.254849 L-Glutamate + 0.59329 Glycine + 0.208303 GTP + 47.0666 H2O + 0.0917461 L-Histidine + 0.281354 L-Isoleucine + 0.189029 Potassium + 0.436303 L-Leucine + 0.332324 L-Lysine + 0.148832 L-Methionine + 0.00840103 Magnesium + 0.000215957 5,10-Methylenetetrahydrofolate + 0.000669178 Mn2+ + 9.68419e-05 Menaquinol 8 + 0.00177318 NAD+ + 0.000432883 NADP+ + 0.179414 L-Phenylalanine + 0.214074 L-Proline + 0.000215957 Pyridoxal 5'-phosphate + 0.000215957 Riboflavin + 0.208977 L-Serine + 0.004201 Sulfate + 0.000215957 5,6,7,8-Tetrahydrofolate + 0.000215957 Thiamine diphosphate + 0.245675 L-Threonine + 0.0550478 L-Tryptophan + 0.133541 L-Tyrosine + 0.0968419 Undecaprenyl-diphospho-N-acetylmuramoyl-(N-acetylglucosamine)-L-ala-D-glu-meso-2,6-diaminopimeloyl-D-ala-D-ala + 0.139553 UTP + 0.409798 L-Valine + 0.000330231 Zinc → 52.2462 ADP + 52.2462 H+ + 52.242 Phosphate + 0.749462 Diphosphate in the cytosol. Biomass reaction, no gene assigned.
- H2O + L Cystathionine → L-Homocysteine + Ammonium + Pyruvate in the cytosol. Cystathionine b lyase, encoded by WP_013506738.1.
- Acetoacetyl-CoA + H+ + NADH ⇌ NAD+ + S 3 Hydroxybutyryl CoA in the cytosol. 3 hydroxyacyl CoA dehydrogenase  acetoacetyl CoA, encoded by WP_013506025.1.
- S 3 Hydroxybutyryl CoA ⇌ Crotonoyl-CoA + H2O in the cytosol. 3 hydroxyacyl CoA dehydratase  3 hydroxybutanoyl CoA, no gene assigned.
- 5-Formamido-1-(5-phospho-D-ribosyl)imidazole-4-carboxamide → H2O + IMP in the cytosol. IMP cyclohydrolase (EC 3.5.4.10), encoded by WP_013505967.1.
- 3-Phospho-D-glyceroyl phosphate + ADP ⇌ 3-Phospho-D-glycerate + ATP in the cytosol. Phosphoglycerate kinase, encoded by WP_013506839.1.
- 3-Phospho-D-glycerate ⇌ D-Glycerate 2-phosphate in the cytosol. Phosphoglycerate mutase (EC 5.4.2.12), encoded by WP_013506835.1.
- 2 S-Adenosyl-L-methionine + Coproporphyrinogen III + 2 NADPH + 2 Ferredoxin (oxidized form 4:2) → 2 CO2 + 2 5'-Deoxyadenosine + 2 H+ + 2 L-Methionine + 2 NADP+ + Protoporphyrinogen IX + 2 Ferredoxin (reduced form 4:2) in the cytosol. Oxygen Independent coproporphyrinogen-III oxidase, encoded by WP_013506625.1.
- H+ + NADH + 2 NADP+ + Ferredoxin (reduced form 4:2) → NAD+ + 2 NADPH + Ferredoxin (oxidized form 4:2) in the cytosol. Ferredoxin : nadp reductase, encoded by WP_013505169.1.